MapMan bin: Phytohormone action > cytokinin > transport
Species: Punica granatum
Database: MapMan bin assignment (PLAZA 5.0)
Identifier: 11.4.4
Parent bin: Phytohormone action > cytokinin
Child terms with annotated genes: Phytohormone action > cytokinin > transport > cytokinin transporter (ABCG14) (2)

Phytohormone action > cytokinin > transport > cytokinin transporter (ABCG14) (2):
- PGR031G1850
- PGR119G0916
